MapMan bin: Solute transport > porins > outer membrane porin (OEP40)
Species: Beta vulgaris subsp. vulgaris
Database: MapMan bin assignment (MapMan store resource 534)
Identifier: 24.4.6
Parent bin: Solute transport > porins

Genes assigned to this bin (2):
- bv3_060330_ipeq
- bv5_106220_qwtf
